Glycerophospholipid metabolism in Nitrosopumilus piranensis

Class: Membrane lipid metabolism. Proteins placed by automatic annotation (unreviewed entries).

Member: sn-glycerol-1-phosphate dehydrogenase (EC 1.1.1.261). Genes: egsA (NPIRD3C_0179, A0A0C5BTA9)
  sn-glycerol 1-phosphate + NADP(+) = dihydroxyacetone phosphate + NADPH + H(+) [RHEA:21416]
  sn-glycerol 1-phosphate + NAD(+) = dihydroxyacetone phosphate + NADH + H(+) [RHEA:21412]
Member: phosphoglycerol geranylgeranyltransferase (EC 2.5.1.41). Genes: NPIRD3C_0251 (A0A0C5BTG6)
  sn-glycerol 1-phosphate + (2E,6E,10E)-geranylgeranyl diphosphate = sn-3-O-(geranylgeranyl)glycerol 1-phosphate + diphosphate [RHEA:23404]
